# Solute transport > primary active transport > V-type ATPase complex > peripheral V1 subcomplex > subunit B

Organism: Chenopodium quinoa
Source: MapMan bin assignment (MapMan store resource 546)

Genes assigned to this bin (3):
- aur62007389-ra
- aur62018596-ra
- aur62018598-ra

Identifier: 24.1.1.2.2
Parent bin: Solute transport > primary active transport > V-type ATPase complex > peripheral V1 subcomplex
